MapMan bin: Vesicle trafficking > retrograde trafficking > vesicle tethering > DSL1 tethering complex
Species: Solanum tuberosum
Database: MapMan bin assignment (Mercator4 v7, UniTato)
Identifier: 22.2.3.2
Parent bin: Vesicle trafficking > retrograde trafficking > vesicle tethering
Child terms with annotated genes: Vesicle trafficking > retrograde trafficking > vesicle tethering > DSL1 tethering complex > component *(MAG2) (1); Vesicle trafficking > retrograde trafficking > vesicle tethering > DSL1 tethering complex > component *(MIP1) (2); Vesicle trafficking > retrograde trafficking > vesicle tethering > DSL1 tethering complex > component *(MIP2) (1); Vesicle trafficking > retrograde trafficking > vesicle tethering > DSL1 tethering complex > component *(MIP3) (1)

Vesicle trafficking > retrograde trafficking > vesicle tethering > DSL1 tethering complex > component *(MAG2) (1):
Soltu.DM.03G026870

Vesicle trafficking > retrograde trafficking > vesicle tethering > DSL1 tethering complex > component *(MIP1) (2):
Soltu.DM.05G018190 Soltu.DM.10G020580

Vesicle trafficking > retrograde trafficking > vesicle tethering > DSL1 tethering complex > component *(MIP2) (1):
Soltu.DM.03G021970

Vesicle trafficking > retrograde trafficking > vesicle tethering > DSL1 tethering complex > component *(MIP3) (1):
Soltu.DM.12G029780
